L-isoleucine biosynthesis in Mycobacterium kyorinense

Class: Amino-acid biosynthesis. Proteins placed by automatic annotation (unreviewed entries).

Sub-pathway: 2-oxobutanoate from L-threonine
Step 1 of 1: threonine ammonia-lyase (EC 4.3.1.19). Genes: ilvA (AWC14_16205, A0A1X1XCX6)
  L-threonine = 2-oxobutanoate + NH4(+) [RHEA:22108]

Sub-pathway: L-isoleucine from 2-oxobutanoate
Step 1 of 4: acetolactate synthase (EC 2.2.1.6). Genes: AWC14_14905 (A0A1X1XFE8), AWC14_06255 (A0A1X1XUR6), AWC14_03585 (A0A1X1XZZ1), AWC14_25490 (A0A1X1Y5X0), AWC14_25485 (A0A1X1Y5X9), AWC14_21105 (A0A1X1YG32), AWC14_18620 (A0A1X1YKN5)
  2 pyruvate + H(+) = (2S)-2-acetolactate + CO2 [RHEA:25249]
Step 2 of 4: ketol-acid reductoisomerase (NADP(+)) (EC 1.1.1.86); ketol-acid reductoisomerase [NAD(P)(+)] (EC 1.1.1.383). Genes: ilvC (AWC14_25480, A0A1X1Y6A2)
  (2R)-2,3-dihydroxy-3-methylbutanoate + NADP(+) = (2S)-2-acetolactate + NADPH + H(+) [RHEA:22068]
  (2R,3R)-2,3-dihydroxy-3-methylpentanoate + NADP(+) = (S)-2-ethyl-2-hydroxy-3-oxobutanoate + NADPH + H(+) [RHEA:13493]
Step 3 of 4: dihydroxy-acid dehydratase (EC 4.2.1.9). Genes: ilvD (AWC14_10525, A0A1X1XNA0)
  (2R,3R)-2,3-dihydroxy-3-methylpentanoate = (S)-3-methyl-2-oxopentanoate + H2O [RHEA:27694]
  (2R)-2,3-dihydroxy-3-methylbutanoate = 3-methyl-2-oxobutanoate + H2O [RHEA:24809]
Step 4 of 4: branched-chain-amino-acid transaminase (EC 2.6.1.42). Genes: AWC14_00100 (A0A1X1YMH3)
  L-leucine + 2-oxoglutarate = 4-methyl-2-oxopentanoate + L-glutamate [RHEA:18321]
  L-valine + 2-oxoglutarate = 3-methyl-2-oxobutanoate + L-glutamate [RHEA:24813]
  L-isoleucine + 2-oxoglutarate = (S)-3-methyl-2-oxopentanoate + L-glutamate [RHEA:24801]
